# Ribosome - Campylobacter bilis
KEGG pathway cbii03010
Organism: Campylobacter bilis (Prokaryotes > Bacteria > Campylobacterota > Campylobacter)
Derived from the reference map by orthology, which does not show that the pathway is active here.
Class: Genetic Information Processing > Translation

Genes:
- ACEN41_00005: 23S ribosomal RNA [K01980]
- rrf (ACEN41_00010): 5S ribosomal RNA [K01985]
- rplU (ACEN41_00220): 50S ribosomal protein L21 [K02888]
- rpmA (ACEN41_00225): 50S ribosomal protein L27 [K02899]
- rpmE (ACEN41_00505): 50S ribosomal protein L31 [K02909]
- rpmI (ACEN41_00790): 50S ribosomal protein L35 [K02916]
- rplT (ACEN41_00795): 50S ribosomal protein L20 [K02887]
- ACEN41_01080: large subunit ribosomal protein L25 [K02897]
- rpmF (ACEN41_01185): 50S ribosomal protein L32 [K02911]
- rpsU (ACEN41_01365): 30S ribosomal protein S21 [K02970]
- ACEN41_01610: 16S ribosomal RNA [K01977]
- ACEN41_01655: 23S ribosomal RNA [K01980]
- rrf (ACEN41_01660): 5S ribosomal RNA [K01985]
- rpmB (ACEN41_01750): 50S ribosomal protein L28 [K02902]
- rpmG (ACEN41_01875): 50S ribosomal protein L33 [K02913]
- rplK (ACEN41_01895): 50S ribosomal protein L11 [K02867]
- rplA (ACEN41_01900): 50S ribosomal protein L1 [K02863]
- rplJ (ACEN41_01905): 50S ribosomal protein L10 [K02864]
- rplL (ACEN41_01910): 50S ribosomal protein L7/L12 [K02935]
- rpsL (ACEN41_01975): 30S ribosomal protein S12 [K02950]
- rpsG (ACEN41_01980): 30S ribosomal protein S7 [K02992]
- rplI (ACEN41_02865): 50S ribosomal protein L9 [K02939]
- rpsP (ACEN41_03040): 30S ribosomal protein S16 [K02959]
- rplS (ACEN41_03060): 50S ribosomal protein L19 [K02884]
- ACEN41_03160: 16S ribosomal RNA [K01977]
- ACEN41_03210: 23S ribosomal RNA [K01980]
- rrf (ACEN41_03215): 5S ribosomal RNA [K01985]
- rpsO (ACEN41_03720): 30S ribosomal protein S15 [K02956]
- ACEN41_03765: small subunit ribosomal protein S1 [K02945]
- rpmH (ACEN41_04145): 50S ribosomal protein L34 [K02914]
- rpsF (ACEN41_04610): 30S ribosomal protein S6 [K02990]
- rpsR (ACEN41_04620): 30S ribosomal protein S18 [K02963]
- rpsB (ACEN41_05140): 30S ribosomal protein S2 [K02967]
- rpsI (ACEN41_06455): 30S ribosomal protein S9 [K02996]
- rplM (ACEN41_06460): 50S ribosomal protein L13 [K02871]
- rpmJ (ACEN41_06860): 50S ribosomal protein L36 [K02919]
- rpsM (ACEN41_06865): 30S ribosomal protein S13 [K02952]
- rpsK (ACEN41_06870): 30S ribosomal protein S11 [K02948]
- rpsD (ACEN41_06875): 30S ribosomal protein S4 [K02986]
- rplQ (ACEN41_06885): 50S ribosomal protein L17 [K02879]
- rpsT (ACEN41_06965): 30S ribosomal protein S20 [K02968]
- rplO (ACEN41_07310): 50S ribosomal protein L15 [K02876]
- rpsE (ACEN41_07315): 30S ribosomal protein S5 [K02988]
- rplR (ACEN41_07320): 50S ribosomal protein L18 [K02881]
- rplF (ACEN41_07325): 50S ribosomal protein L6 [K02933]
- rpsH (ACEN41_07330): 30S ribosomal protein S8 [K02994]
- ACEN41_07335: small subunit ribosomal protein S14 [K02954]
- rplE (ACEN41_07340): 50S ribosomal protein L5 [K02931]
- rplX (ACEN41_07345): 50S ribosomal protein L24 [K02895]
- rplN (ACEN41_07350): 50S ribosomal protein L14 [K02874]
- rpsQ (ACEN41_07355): 30S ribosomal protein S17 [K02961]
- rpmC (ACEN41_07360): 50S ribosomal protein L29 [K02904]
- rplP (ACEN41_07365): 50S ribosomal protein L16 [K02878]
- rpsC (ACEN41_07370): 30S ribosomal protein S3 [K02982]
- rplV (ACEN41_07375): 50S ribosomal protein L22 [K02890]
- rpsS (ACEN41_07380): 30S ribosomal protein S19 [K02965]
- rplB (ACEN41_07385): 50S ribosomal protein L2 [K02886]
- ACEN41_07390: large subunit ribosomal protein L23 [K02892]
- rplD (ACEN41_07395): 50S ribosomal protein L4 [K02926]
- rplC (ACEN41_07400): 50S ribosomal protein L3 [K02906]
- rpsJ (ACEN41_07405): 30S ribosomal protein S10 [K02946]
- ACEN41_07675: 16S ribosomal RNA [K01977]
